Organism: Rhodamnia argentea. Proteins placed by automatic annotation (unreviewed entries).

Sub-pathway: D-ribose 5-phosphate from D-ribulose 5-phosphate (non-oxidative stage)
Step 1 of 1: ribose-5-phosphate isomerase (EC 5.3.1.6). Genes: LOC115734244 (A0A8B8NE77), LOC115740067 (A0A8B8P377), LOC115743883 (A0A8B8PK05), LOC115756032 (A0A8B8QWH0)
  aldehydo-D-ribose 5-phosphate = D-ribulose 5-phosphate [RHEA:14657]

Sub-pathway: D-glyceraldehyde 3-phosphate and beta-D-fructose 6-phosphate from D-ribose 5-phosphate and D-xylulose 5-phosphate (non-oxidative stage)
Step 2 of 3: transaldolase (EC 2.2.1.2). Genes: LOC115730162 (A0A8B8MWR9)
  D-sedoheptulose 7-phosphate + D-glyceraldehyde 3-phosphate = D-erythrose 4-phosphate + beta-D-fructose 6-phosphate [RHEA:17053]

Sub-pathway: D-ribulose 5-phosphate from D-glucose 6-phosphate (oxidative stage)
Step 1 of 3: glucose-6-phosphate dehydrogenase (NADP(+)) (EC 1.1.1.49); glucose-6-phosphate dehydrogenase [NAD(P)(+)] (EC 1.1.1.363). Genes: LOC115739009 (A0A8B8P1C9), LOC115749323 (A0A8B8Q4C4), LOC115751086 (A0A8B8QC20), LOC115754589 (A0A8B8QR74), LOC115756251 (A0A8B8QXL0)
  D-glucose 6-phosphate + NADP(+) = 6-phospho-D-glucono-1,5-lactone + NADPH + H(+) [RHEA:15841]
Step 2 of 3: 6-phosphogluconolactonase (EC 3.1.1.31). Genes: LOC115727487 (A0A8B8MU02), LOC115742242 (A0A8B8PCD5), LOC115751423 (A0A8B8QG43), LOC115752925 (A0A8B8QJ96), LOC115754253 (A0A8B8QRK8)
  6-phospho-D-glucono-1,5-lactone + H2O = 6-phospho-D-gluconate + H(+) [RHEA:12556]
Step 3 of 3: phosphogluconate dehydrogenase (NADP(+)-dependent, decarboxylating) (EC 1.1.1.44). Genes: LOC115740864 (A0A8B8P678), LOC115753411 (A0A8B8QNP4)
  6-phospho-D-gluconate + NADP(+) = D-ribulose 5-phosphate + CO2 + NADPH [RHEA:10116]

Not placed at a step:
Other members. Genes: LOC115736999 (A0A8B8NQM0)

Pathway: pentose phosphate pathway (carbohydrate degradation) in Rhodamnia argentea.
